Organism: Chenopodium quinoa
Source: MapMan bin assignment (MapMan store resource 546)

Subgroup 1 (10):
aur62002253-ra, aur62010876-ra, aur62015463-ra, aur62015864-ra, aur62020359-ra, aur62021389-ra, aur62025111-ra, aur62026127-ra, aur62033043-ra, aur62042006-ra

Subgroup 2 (13):
aur62010694-ra, aur62017873-ra, aur62001619-ra, aur62021150-ra, aur62001960-ra, aur62031384-ra, aur62001919-ra, aur62012736-ra, aur62003846-ra, aur62021919-ra, aur62017188-ra, aur62038080-ra, aur62038175-ra

Subgroup 3 (10):
aur62002258-ra, aur62007046-ra, aur62015475-ra, aur62019457-ra, aur62019910-ra, aur62034050-ra, aur62036173-ra, aur62040632-ra, aur62041259-ra, aur62043786-ra

Subgroup 4 (27):
aur62000975-ra, aur62004525-ra, aur62004991-ra, aur62006370-ra, aur62007036-ra, aur62008135-ra, aur62009730-ra, aur62015070-ra, aur62017526-ra, aur62019900-ra, aur62022730-ra, aur62025121-ra, aur62026648-ra, aur62026653-ra, aur62026658-ra, aur62027159-ra, aur62028717-ra, aur62029703-ra, aur62030711-ra, aur62030723-ra, aur62034903-ra, aur62036215-ra, aur62036360-ra, aur62037171-ra, aur62044400-ra,
aur62044586-ra, aur62044605-ra

MapMan bin: Protein modification > phosphorylation > STE protein kinase superfamily
Identifier: 18.4.2
Parent bin: Protein modification > phosphorylation
Child terms with annotated genes: Protein modification > phosphorylation > STE protein kinase superfamily > protein kinase (MAPKK) (10); Protein modification > phosphorylation > STE protein kinase superfamily > protein kinase (MAP3K-MEKK) (13); Protein modification > phosphorylation > STE protein kinase superfamily > protein kinase (MAP4K) (10); Protein modification > phosphorylation > STE protein kinase superfamily > protein kinase (MAP3K-WNK) (27)
